Organism: Aquila chrysaetos chrysaetos. Proteins placed by automatic annotation (unreviewed entries).

Sub-pathway: selenocysteinyl-tRNA(Sec) from L-seryl-tRNA(Sec) (archaeal/eukaryal route)
Step 2 of 2: O-phospho-L-seryl-tRNA(Sec):L-selenocysteinyl-tRNA synthase (EC 2.9.1.2). Genes: SEPSECS (A0A663DKE2)
  O-phospho-L-seryl-tRNA(Sec) + selenophosphate + H2O = L-selenocysteinyl-tRNA(Sec) + 2 phosphate [RHEA:25041]

Pathway: selenocysteinyl-tRNA(Sec) biosynthesis (aminoacyl-trna biosynthesis) in Aquila chrysaetos chrysaetos.
